Glycine biosynthesis in Viridibacillus arenosi FSL R5-213

Class: Amino-acid biosynthesis. Proteins placed by automatic annotation (unreviewed entries).

Sub-pathway: glycine from L-serine
Step 1 of 1: glycine hydroxymethyltransferase (EC 2.1.2.1). Genes: glyA (C176_03603, W4F2W2)
  (6R)-5,10-methylene-5,6,7,8-tetrahydrofolate + glycine + H2O = (6S)-5,6,7,8-tetrahydrofolate + L-serine [RHEA:15481]
